Glutathione metabolism in Shinella kummerowiae

Class: Sulfur metabolism. Proteins placed by automatic annotation (unreviewed entries).

Member: glutathione gamma-glutamate hydrolase (EC 3.4.19.13); gamma-glutamyltransferase (EC 2.3.2.2). Genes: ggt (GR138_16720, A0A6N8SGR1), ggt (GR138_24130, A0A6N8SGW9)
  glutathione + H2O = L-cysteinylglycine + L-glutamate [RHEA:28807]
  an S-substituted glutathione + H2O = an S-substituted L-cysteinylglycine + L-glutamate [RHEA:59468]
  an N-terminal (5-L-glutamyl)-[peptide] + an alpha-amino acid = 5-L-glutamyl amino acid + an N-terminal L-alpha-aminoacyl-[peptide] [RHEA:23904]
